Phosphotransferase system (PTS) - Kocuria sp. KD4
KEGG pathway kod02060
Organism: Kocuria sp. KD4 (Prokaryotes > Bacteria > Actinomycetota > Kocuria)
Derived from the reference map by orthology, which does not show that the pathway is active here.
Class: Environmental Information Processing > Membrane transport

## Interactions and regulation (reference wiring, genes placed by orthology)
  Key: -> activation, -| inhibition, => induced expression, =| repressed expression, --- binding, -+- dissociation, ..> indirect effect, -/- lost interaction, ... state change.
  ptsP -> HBK84_09810 [ptsH] (phosphorylation)
  HBK84_09810 [ptsH] -> HBK84_09820 [fruA] (phosphorylation)
  HBK84_09825 [fruK]/HBK84_11900 [fruK] is linked to beta-D-Fructose 1,6-bisphosphate (relation type not given)

## Genes
  ptsP (HBK84_09815): phosphoenolpyruvate--protein phosphotransferase [K08483; EC 2.7.3.9]
  HBK84_09810: HPr family phosphocarrier protein [K02784]
  HBK84_09820: PTS transporter subunit EIIA [K02770; EC 2.7.1.202]
  HBK84_09825: 1-phosphofructokinase family hexose kinase [K00882; EC 2.7.1.56]
  HBK84_11900: phosphofructokinase [K00882; EC 2.7.1.56]
